Organism: Cenchrus purpureus
Source: MapMan bin assignment (PLAZA 5.0)

Microtubule-destabilizing kinesin (4):
GWHGAORA040613 GWHGAORA043522 GWHGAORA040596 GWHGAORA034352

MAPKK-kinase (3):
GWHGAORA008232, GWHGAORA064633, GWHGAORA002182

MAPK-kinase (8):
GWHGAORA053624 GWHGAORA039615 GWHGAORA031778 GWHGAORA039663 GWHGAORA004732 GWHGAORA044647 GWHGAORA017348 GWHGAORA017387

MAP-kinase (10):
GWHGAORA053559, GWHGAORA013083, GWHGAORA028162, GWHGAORA053580, GWHGAORA055592, GWHGAORA021129, GWHGAORA017300, GWHGAORA027170, GWHGAORA053004, GWHGAORA035867

MapMan bin: Cell cycle organisation > cytokinesis > phragmoplast disassembly > NACK-PQR signalling pathway
Identifier: 13.4.4.1
Parent bin: Cell cycle organisation > cytokinesis > phragmoplast disassembly
Child terms with annotated genes: Cell cycle organisation > cytokinesis > phragmoplast disassembly > NACK-PQR signalling pathway > microtubule-destabilizing kinesin (NACK) (4); Cell cycle organisation > cytokinesis > phragmoplast disassembly > NACK-PQR signalling pathway > MAPKK-kinase (NPK/ANP) (3); Cell cycle organisation > cytokinesis > phragmoplast disassembly > NACK-PQR signalling pathway > MAPK-kinase (NQK/ANQ) (8); Cell cycle organisation > cytokinesis > phragmoplast disassembly > NACK-PQR signalling pathway > MAP-kinase (NRK/MPK) (10)
